Organism: Mus musculus (translated from human by orthology)
Modification: phosphorylation
Evidence: text mining, prediction, high-throughput screens or automatic expansion of pathway diagrams; not curated as such by hand; the effect may be indirect

Proteins and sites reported downstream:
1. Srsf1: Tyr202 [PhosphoNetworks]; Tyr226 [PhosphoNetworks]; Tyr237 [PhosphoNetworks]
2. Srsf10: Tyr136 [PhosphoNetworks]; Tyr142 [PhosphoNetworks]
3. Zap70: Tyr290 [PhosphoNetworks]
4. Zyx: Tyr173 [PhosphoNetworks]

Upstream protein: Epha3